# Two-component system - Sorangium cellulosum So0157-2
KEGG pathway scu02020
Organism: Sorangium cellulosum So0157-2 (Prokaryotes > Bacteria > Myxococcota > Sorangium)
Derived from the reference map by orthology, which does not show that the pathway is active here.
Class: Environmental Information Processing > Signal transduction

Two-component signal transduction systems enable bacteria to sense, respond, and adapt to changes in their environment or in their intracellular state. Each two-component system consists of a sensor protein-histidine kinase (HK) and a response regulator (RR). In the prototypical two-component pathway, the sensor HK phosphorylates its own conserved His residue in response to a signal(s) in the environment. Subsequently, the phosphoryl group of HK is transferred onto a specific Asp residue on the RR. The activated RR can then effect changes in cellular physiology, often by regulating gene expression. Two-component pathways thus often enable cells to sense and respond to stimuli by inducing changes in transcription.

Interactions and regulation (reference wiring, genes placed by orthology):
Orthophosphate is linked to SCE1572_14680 [phoR] group (SCE1572_14680 [phoR], SCE1572_20750 [phoR], SCE1572_17940 [phoR], SCE1572_03610 [phoR]) (relation type not given).
SCE1572_14680 [phoR] group activates SCE1572_17945 [phoB]/SCE1572_43810 [phoB]/SCE1572_30820 [phoB] by phosphorylation.
Orthophosphate is linked to SCE1572_05615 [senX3] (relation type not given).
SCE1572_28765 [cpxR]/SCE1572_49060 [cpxR] induces expression of SCE1572_10555 [degP] group (SCE1572_10555 [degP], SCE1572_46770 [degP], SCE1572_45365 [degP], SCE1572_42105 [degP], SCE1572_51100 [degP], SCE1572_10350 [degP]).
Potassium cation activates SCE1572_09225 [kdpD]/SCE1572_24905 [kdpD].
SCE1572_09225 [kdpD]/SCE1572_24905 [kdpD] activates SCE1572_09230 [kdpE] by phosphorylation.
SCE1572_09230 [kdpE] induces expression of SCE1572_09210 [kdpA], SCE1572_09215 [kdpB] and SCE1572_09220 [kdpC].
SCE1572_18965 [glnD] activates SCE1572_42060 [glnB].
Zinc cation/Lead is linked to SCE1572_14810 [zraS]/SCE1572_17150 [zraS]/SCE1572_37525 [zraS] (relation type not given).
SCE1572_14810 [zraS]/SCE1572_17150 [zraS]/SCE1572_37525 [zraS] activates SCE1572_35745 [zraR] group (SCE1572_35745 [zraR], SCE1572_46995 [zraR], SCE1572_01775 [zraR], SCE1572_13775 [zraR], SCE1572_19835 [zraR], SCE1572_38895 [zraR], SCE1572_16360 [zraR]) by phosphorylation.
SCE1572_41800 [glnG]/SCE1572_12025 [glnG]/SCE1572_48645 [glnG] induces expression of SCE1572_23715 [glnA]/SCE1572_42055 [glnA].
SCE1572_17585 [atoC] group (SCE1572_17585 [atoC], SCE1572_37220 [atoC], SCE1572_01980 [atoC], SCE1572_44935 [atoC], SCE1572_31560 [atoC], SCE1572_39295 [atoC], SCE1572_15335 [atoC], SCE1572_20515 [atoC], SCE1572_40235 [atoC]) induces expression of SCE1572_44230 [ACAT]/SCE1572_41455 [ACAT].
The complex of SCE1572_25840 [pilR] + SCE1572_00150 [rpoN] induces expression of SCE1572_25850 [pilA]/SCE1572_25855 [pilA]/SCE1572_25845 [pilA].
SCE1572_31305 [glrK] activates the complex of SCE1572_31300 [glrR]/SCE1572_03260 [glrR]/SCE1572_25195 [glrR] + SCE1572_00150 [rpoN] by phosphorylation.
The complex of SCE1572_05470 [cheA] group (SCE1572_05470 [cheA], SCE1572_05665 [cheA], SCE1572_12700 [cheA], SCE1572_10140 [cheA], SCE1572_15870 [cheA], SCE1572_05780 [cheA], SCE1572_20685 [cheA]) + SCE1572_12715 [mcp]/SCE1572_15880 [mcp] + SCE1572_12705 [cheW] group (SCE1572_12705 [cheW], SCE1572_10145 [cheW], SCE1572_10150 [cheW], SCE1572_15875 [cheW], SCE1572_20705 [cheW]) activates SCE1572_05675 [cheY] group (SCE1572_05675 [cheY], SCE1572_10135 [cheY], SCE1572_10985 [cheY], SCE1572_15865 [cheY], SCE1572_41170 [cheY]) and SCE1572_05465 [cheB] group (SCE1572_05465 [cheB], SCE1572_10165 [cheB], SCE1572_15895 [cheB], SCE1572_20680 [cheB], SCE1572_26470 [cheB], SCE1572_10820 [cheBR], SCE1572_21710 [cheBR], SCE1572_26460 [cheBR], SCE1572_35820 [cheBR]) by phosphorylation.
SCE1572_05465 [cheB] group inhibits SCE1572_12715 [mcp]/SCE1572_15880 [mcp] by demethylation.
SCE1572_05460 [cheR] group (SCE1572_05460 [cheR], SCE1572_12710 [cheR], SCE1572_10160 [cheR], SCE1572_15890 [cheR], SCE1572_20700 [cheR], SCE1572_18960 [cheR], SCE1572_10820 [cheBR], SCE1572_21710 [cheBR], SCE1572_26460 [cheBR], SCE1572_35820 [cheBR]) activates SCE1572_12715 [mcp]/SCE1572_15880 [mcp] by methylation.
SCE1572_17975 [divK] indirectly inhibits SCE1572_23645 [cckA]/SCE1572_21780 [cckA].
SCE1572_46195 [regB]/SCE1572_43915 [regB] activates SCE1572_32435 [regA]/SCE1572_46190 [regA]/SCE1572_43920 [regA] by phosphorylation.
SCE1572_32435 [regA]/SCE1572_46190 [regA]/SCE1572_43920 [regA] induces expression of SCE1572_02615 [CYC], SCE1572_02805 [CYTB], SCE1572_14690 [cydA] and SCE1572_14695 [cydB].

Genes:
SCE1572_14680: hypothetical protein [K07636; EC 2.7.13.3]
SCE1572_20750: hypothetical protein [K07636; EC 2.7.13.3]
SCE1572_17940: hypothetical protein [K07636; EC 2.7.13.3]
SCE1572_03610: hypothetical protein [K07636; EC 2.7.13.3]
SCE1572_17945: ArsR family transcriptional regulator [K07657]
SCE1572_43810: hypothetical protein [K07657]
SCE1572_30820: ArsR family transcriptional regulator [K07657]
SCE1572_05625: hypothetical protein [K01113; EC 3.1.3.1]
SCE1572_35045: hypothetical protein [K01113; EC 3.1.3.1]
SCE1572_46460: hypothetical protein [K01113; EC 3.1.3.1]
SCE1572_05615: hypothetical protein [K07768; EC 2.7.13.3]
SCE1572_17935: phosphate ABC transporter substrate-binding protein [K02040]
SCE1572_36875: hypothetical protein [K02040]
SCE1572_10805: hypothetical protein [K07659]
SCE1572_28765: chemotaxis protein CheY [K07662]
SCE1572_49060: hypothetical protein [K07662]
SCE1572_10555: hypothetical protein [K04771; EC 3.4.21.107]
SCE1572_46770: hypothetical protein [K04771; EC 3.4.21.107]
SCE1572_45365: hypothetical protein [K04771; EC 3.4.21.107]
SCE1572_42105: hypothetical protein [K04771; EC 3.4.21.107]
SCE1572_51100: hypothetical protein [K04771; EC 3.4.21.107]
SCE1572_10350: hypothetical protein [K04771; EC 3.4.21.107]
SCE1572_15295: hypothetical protein [K07641; EC 2.7.13.3]
SCE1572_32485: hemolysin D [K07799]
SCE1572_46950: hypothetical protein [K07798]
SCE1572_46945: cation transporter [K07787]
SCE1572_04265: hypothetical protein [K02405]
SCE1572_10420: hypothetical protein [K02405]
SCE1572_37290: hypothetical protein [K02405]
SCE1572_30475: hypothetical protein [K02405]
SCE1572_09225: histidine kinase [K07646; EC 2.7.13.3]
SCE1572_24905: hypothetical protein [K07646; EC 2.7.13.3]
SCE1572_09230: chemotaxis protein CheY [K07667]
SCE1572_09210: ATPase [K01546]
SCE1572_09215: potassium-transporting ATPase subunit B [K01547; EC 7.2.2.6]
SCE1572_09220: potassium-transporting ATPase subunit C [K01548]
SCE1572_17425: cytochrome oxidase assembly protein [K02259; EC 1.17.99.9]
SCE1572_00005: hypothetical protein [K02313]
SCE1572_29290: hypothetical protein [K14980; EC 2.7.13.3]
SCE1572_30060: hypothetical protein [K14980; EC 2.7.13.3]
SCE1572_28160: hypothetical protein [K18353]
SCE1572_04430: sodium ABC transporter ATP-binding protein [K09697; EC 7.2.2.4]
SCE1572_04435: hypothetical protein [K09696]
SCE1572_47285: hypothetical protein [K07684]
SCE1572_02910: hypothetical protein [K07678; EC 2.7.13.3]
SCE1572_22895: hypothetical protein [K02283; EC 7.4.2.8]
SCE1572_18965: hypothetical protein [K00990; EC 2.7.7.59]
SCE1572_42060: hypothetical protein [K04751]
SCE1572_41800: Fis family transcriptional regulator [K07712]
SCE1572_12025: acetoacetate metabolism regulatory protein AtoC [K07712]
SCE1572_48645: hypothetical protein [K07712]
SCE1572_23715: glutamine synthetase [K01915; EC 6.3.1.2]
SCE1572_42055: glutamine synthetase [K01915; EC 6.3.1.2]
SCE1572_14810: hypothetical protein [K07709; EC 2.7.13.3]
SCE1572_17150: hypothetical protein [K07709; EC 2.7.13.3]
SCE1572_37525: hypothetical protein [K07709; EC 2.7.13.3]
SCE1572_35745: acetoacetate metabolism regulatory protein AtoC [K07713]
SCE1572_46995: Fis family transcriptional regulator [K07713]
SCE1572_01775: Fis family transcriptional regulator [K07713]
SCE1572_13775: acetoacetate metabolism regulatory protein AtoC [K07713]
SCE1572_19835: Fis family transcriptional regulator [K07713]
SCE1572_38895: hypothetical protein [K07713]
SCE1572_16360: ATPase AAA [K07713]
SCE1572_17585: acetoacetate metabolism regulatory protein AtoC [K07714]
SCE1572_37220: acetoacetate metabolism regulatory protein AtoC [K07714]
SCE1572_01980: acetoacetate metabolism regulatory protein AtoC [K07714]
SCE1572_44935: acetoacetate metabolism regulatory protein AtoC [K07714]
SCE1572_31560: hypothetical protein [K07714]
SCE1572_39295: hypothetical protein [K07714]
SCE1572_15335: acetoacetate metabolism regulatory protein AtoC [K07714]
SCE1572_20515: Fis family transcriptional regulator [K07714]
SCE1572_40235: hypothetical protein [K07714]
SCE1572_44230: acetyl-CoA acetyltransferase [K00626; EC 2.3.1.9]
SCE1572_41455: acetyl-CoA acetyltransferase [K00626; EC 2.3.1.9]
SCE1572_25840: acetoacetate metabolism regulatory protein AtoC [K02667]
SCE1572_00150: hypothetical protein [K03092]
SCE1572_25850: hypothetical protein [K02650]
SCE1572_25855: hypothetical protein [K02650]
SCE1572_25845: hypothetical protein [K02650]
SCE1572_51940: hypothetical protein [K11383; EC 2.7.13.3]
SCE1572_31305: hypothetical protein [K07711; EC 2.7.13.3]
SCE1572_31300: Fis family transcriptional regulator [K07715]
SCE1572_03260: ATPase AAA [K07715]
SCE1572_25195: acetoacetate metabolism regulatory protein AtoC [K07715]
SCE1572_05460: hypothetical protein [K00575; EC 2.1.1.80]
SCE1572_12710: hypothetical protein [K00575; EC 2.1.1.80]
SCE1572_10160: chemotaxis protein CheR [K00575; EC 2.1.1.80]
SCE1572_15890: chemotaxis protein CheR [K00575; EC 2.1.1.80]
SCE1572_20700: hypothetical protein [K00575; EC 2.1.1.80]
SCE1572_18960: hypothetical protein [K00575; EC 2.1.1.80]
SCE1572_10820: hypothetical protein [K13924; EC 2.1.1.80, 3.1.1.61]
SCE1572_21710: hypothetical protein [K13924; EC 2.1.1.80, 3.1.1.61]
SCE1572_26460: hypothetical protein [K13924; EC 2.1.1.80, 3.1.1.61]
SCE1572_35820: hypothetical protein [K13924; EC 2.1.1.80, 3.1.1.61]
SCE1572_12715: hypothetical protein [K03406]
SCE1572_15880: methyl-accepting chemotaxis protein [K03406]
SCE1572_12705: chemotaxis protein CheW [K03408]
SCE1572_10145: hypothetical protein [K03408]
SCE1572_10150: hypothetical protein [K03408]
SCE1572_15875: chemotaxis protein CheW [K03408]
SCE1572_20705: hypothetical protein [K03408]
SCE1572_05470: chemotaxis protein CheY [K03407; EC 2.7.13.3]
SCE1572_05665: hypothetical protein [K03407; EC 2.7.13.3]
SCE1572_12700: chemotaxis protein CheA [K03407; EC 2.7.13.3]
SCE1572_10140: hypothetical protein [K03407; EC 2.7.13.3]
SCE1572_15870: chemotaxis protein A [K03407; EC 2.7.13.3]
SCE1572_05780: hypothetical protein [K03407; EC 2.7.13.3]
SCE1572_20685: hypothetical protein [K03407; EC 2.7.13.3]
SCE1572_05675: chemotaxis protein CheY [K03413]
SCE1572_10135: chemotaxis protein CheY [K03413]
SCE1572_10985: chemotaxis protein CheY [K03413]
SCE1572_15865: chemotaxis protein CheY [K03413]
SCE1572_41170: chemotaxis protein CheY [K03413]
SCE1572_05465: hypothetical protein [K03412; EC 3.1.1.61, 3.5.1.44]
SCE1572_10165: chemotaxis protein-glutamate methylesterase [K03412; EC 3.1.1.61, 3.5.1.44]
SCE1572_15895: chemotaxis protein-glutamate methylesterase [K03412; EC 3.1.1.61, 3.5.1.44]
SCE1572_20680: chemotaxis protein-glutamate methylesterase [K03412; EC 3.1.1.61, 3.5.1.44]
SCE1572_26470: hypothetical protein [K03412; EC 3.1.1.61, 3.5.1.44]
SCE1572_38875: hypothetical protein [K11354; EC 2.7.13.3]
SCE1572_17975: response regulator [K11443]
SCE1572_23645: hypothetical protein [K13587; EC 2.7.13.3]
SCE1572_21780: hypothetical protein [K13587; EC 2.7.13.3]
SCE1572_00145: hypothetical protein [K10914]
SCE1572_17110: hypothetical protein [K10914]
SCE1572_41960: hypothetical protein [K10914]
SCE1572_26075: cAMP-binding protein [K10914]
SCE1572_10565: hypothetical protein [K10914]
SCE1572_47580: hypothetical protein [K10914]
SCE1572_36530: hypothetical protein [K10914]
SCE1572_51200: hypothetical protein [K10914]
SCE1572_46195: hypothetical protein [K15011; EC 2.7.13.3]
SCE1572_43915: hypothetical protein [K15011; EC 2.7.13.3]
SCE1572_32435: hypothetical protein [K15012]
SCE1572_46190: chemotaxis protein CheY [K15012]
SCE1572_43920: hypothetical protein [K15012]
SCE1572_02805: hypothetical protein [K00412]
SCE1572_02615: hypothetical protein [K08738]
SCE1572_14690: cytochrome BD ubiquinol oxidase subunit I [K00425; EC 7.1.1.7]
SCE1572_14695: cytochrome BD ubiquinol oxidase subunit II [K00426; EC 7.1.1.7]
SCE1572_04085: hypothetical protein [K19620]
SCE1572_24255: hypothetical protein [K19622]
SCE1572_06145: hypothetical protein [K01991]
SCE1572_18530: hypothetical protein [K01991]
SCE1572_13135: hypothetical protein [K01791; EC 5.1.3.14]
SCE1572_14930: UDP-N-acetylglucosamine 2-epimerase [K01791; EC 5.1.3.14]
SCE1572_09655: hypothetical protein [K01179; EC 3.2.1.4]
SCE1572_28110: hypothetical protein [K01179; EC 3.2.1.4]
SCE1572_29465: hypothetical protein [K01179; EC 3.2.1.4]
SCE1572_13070: hypothetical protein [K01179; EC 3.2.1.4]
SCE1572_51055: hypothetical protein [K01179; EC 3.2.1.4]
SCE1572_20220: hypothetical protein [K01179; EC 3.2.1.4]
SCE1572_36560: hypothetical protein [K01179; EC 3.2.1.4]
SCE1572_19040: hypothetical protein [K01179; EC 3.2.1.4]
SCE1572_46825: hypothetical protein [K19668; EC 3.2.1.91]
SCE1572_16910: hypothetical protein [K07165]
